# RNA biosynthesis > RNA polymerase II-dependent transcription > transcription elongation > ELONGATOR transcription elongation complex > component ELP4

Organism: Marchantia polymorpha
Source: MapMan bin assignment (MapMan store resource 538)

Genes assigned to this bin (1):
- mapoly0006s0234

Identifier: 15.3.5.2.4
Parent bin: RNA biosynthesis > RNA polymerase II-dependent transcription > transcription elongation > ELONGATOR transcription elongation complex
